Lipopolysaccharide biosynthesis in Citrobacter telavivensis

Class: Bacterial outer membrane biogenesis. Proteins placed by automatic annotation (unreviewed entries).

Member: 3-deoxy-manno-octulosonate-8-phosphatase (EC 3.1.3.45). Genes: kdsC (GBB84_19545, A0A6L5EC97)
  3-deoxy-alpha-D-manno-2-octulosonate-8-phosphate + H2O = 3-deoxy-alpha-D-manno-oct-2-ulosonate + phosphate [RHEA:11500]
Member: 3-deoxy-8-phosphooctulonate synthase (EC 2.5.1.55). Genes: kdsA (GBB84_05400, A0A6L5E708)
  D-arabinose 5-phosphate + phosphoenolpyruvate + H2O = 3-deoxy-alpha-D-manno-2-octulosonate-8-phosphate + phosphate [RHEA:14053]
Member: UDP-glucuronic acid oxidase (UDP-4-keto-hexauronic acid decarboxylating) (EC 1.1.1.305); UDP-4-amino-4-deoxy-L-arabinose formyltransferase (EC 2.1.2.13). Genes: arnA (GBB84_13175, A0A6L5E961)
  UDP-alpha-D-glucuronate + NAD(+) = UDP-beta-L-threo-pentopyranos-4-ulose + CO2 + NADH [RHEA:24702]
  UDP-4-amino-4-deoxy-beta-L-arabinose + (6R)-10-formyltetrahydrofolate = UDP-4-deoxy-4-formamido-beta-L-arabinose + (6S)-5,6,7,8-tetrahydrofolate + H(+) [RHEA:24706]
Member: UDP-4-amino-4-deoxy-L-arabinose aminotransferase (EC 2.6.1.87). Genes: arnB (GBB84_13165, A0A6L5E8S7)
  UDP-4-amino-4-deoxy-beta-L-arabinose + 2-oxoglutarate = UDP-beta-L-threo-pentopyranos-4-ulose + L-glutamate [RHEA:24710]
Member: undecaprenyl-phosphate 4-deoxy-4-formamido-L-arabinose transferase (EC 2.4.2.53). Genes: arnC (GBB84_13170, A0A6L5EAR0)
  UDP-4-deoxy-4-formamido-beta-L-arabinose + di-trans,octa-cis-undecaprenyl phosphate = 4-deoxy-4-formamido-alpha-L-arabinopyranosyl di-trans,octa-cis-undecaprenyl phosphate + UDP [RHEA:27722]
Member: 4-deoxy-4-formamido-L-arabinose-phosphoundecaprenol deformylase (EC 3.5.1.n3). Genes: arnD (GBB84_13180, A0A6L5E8N6)
  4-deoxy-4-formamido-alpha-L-arabinopyranosyl di-trans,octa-cis-undecaprenyl phosphate + H2O = 4-amino-4-deoxy-alpha-L-arabinopyranosyl di-trans,octa-cis-undecaprenyl phosphate + formate [RHEA:27734]
Member: Kdo2-lipid IVA acyltransferase (EC 2.3.1.241). Genes: lpxL (GBB84_07235, A0A6L5E5E1)
  an alpha-Kdo-(2->4)-alpha-Kdo-(2->6)-lipid IVA + a fatty acyl-[ACP] = an alpha-Kdo-(2->4)-alpha-Kdo-(2->6)-(acyl)-lipid IVA + holo-[ACP] [RHEA:69396]
Member: acyl-Kdo2-lipid IVA acyltransferase (EC 2.3.1.243). Genes: lpxM (GBB84_11470, A0A6L5E9Q7)
  an alpha-Kdo-(2->4)-alpha-Kdo-(2->6)-(acyl)-lipid IVA + a fatty acyl-[ACP] = an alpha-Kdo-(2->4)-alpha-Kdo-(2->6)-lipid A + holo-[ACP] [RHEA:69400]
Member: Kdo2-lipid IVA palmitoleoyltransferase (EC 2.3.1.242). Genes: lpxP (GBB84_08020, A0A6L5E6Z5), lpxP (GBB84_16220, A0A6L5ECK4)
  an alpha-Kdo-(2->4)-alpha-Kdo-(2->6)-lipid IVA + a fatty acyl-[ACP] = an acyl-alpha-Kdo-(2->4)-alpha-Kdo-(2->6)-lipid IVA + holo-[ACP] [RHEA:74287]
Member: Kdo2-lipid A phosphotransferase (EC 2.7.4.29). Genes: lpxT (GBB84_12745, A0A6L5E8E7)
  an alpha-Kdo-(2->4)-alpha-Kdo-(2->6)-lipid A + di-trans,octa-cis-undecaprenyl diphosphate = an alpha-D-Kdo-(2->4)-alpha-D-Kdo-(2->6)-lipid A 1-diphosphate + di-trans,octa-cis-undecaprenyl phosphate [RHEA:74291]
Other members. Genes: arnE (GBB84_13190, A0A6L5E8M8), arnF (GBB84_13195, A0A6L5EBA3)
